Clusters of the STRING functional association network
Organism: Trinickia caryophylli
Each line gives the genes, then the name.

SME99787.1, SME99790.1, SMF70876.1, SMF70885.1, SMF70901.1, SMF70908.1 -> Mixed, incl. PixA-like superfamily, and RutC family, YoaB-like
SME98164.1, SME98172.1, SME98246.1, SME98259.1, SME98267.1, SME98280.1, minC, SME98315.1, minE, SMF03485.1, SMF49893.1, kduI, kdgT, SMF49912.1, SMF52432.1, SMF82647.1 -> Mostly uncharacterized, incl. Regulation of cell cycle, and KduI/IolB family
minC, SME98315.1, minE, SMF03485.1, SMF49893.1, kduI, kdgT, SMF49912.1, SMF52432.1, SMF82647.1 -> Mixed, incl. Regulation of cell cycle, and KduI/IolB family
minC, SME98315.1, minE, SMF52432.1, SMF82647.1 -> Regulation of cell cycle, and NUBPL iron-transfer P-loop NTPase
SME98164.1, SME98172.1, SME98246.1, SME98259.1, SME98267.1, SME98280.1 -> Mixed, incl. Polyketide metabolic process, and Quinone oxidoreductase/zeta-crystallin, conserved site
SMF08950.1, SMF44548.1, SMF44559.1, SMF44610.1, SMF44617.1, SMF44626.1, SMF44630.1, SMF44656.1, SMF44666.1, SMF63537.1, SMF63547.1, SMF63552.1, SMF63558.1, SMF63839.1, SMF63848.1, SMF67601.1, SMF67608.1, SMF67615.1, SMF67621.1, SMF67627.1, SMF67633.1, SMF67639.1, SMF67642.1, SMF67648.1, SMF73462.1, dnaA, SMF73404.1, SMF73418.1, SMF73428.1, SMF73434.1, SMF76279.1 -> Mixed, incl. Cellulose biosynthetic process, and ParB/Sulfiredoxin
SMF08950.1, SMF63839.1, SMF63848.1, SMF67601.1, SMF67608.1, SMF67615.1, SMF67621.1, SMF67627.1, SMF67633.1, SMF67639.1, SMF67642.1, SMF67648.1, SMF73462.1, dnaA, SMF73404.1, SMF73418.1, SMF73428.1, SMF73434.1, SMF76279.1 -> Mixed, incl. Cellulose biosynthetic process, and ParB/Sulfiredoxin
SMF08950.1, SMF63839.1, SMF63848.1, SMF73462.1, dnaA, SMF73404.1, SMF73418.1, SMF73428.1, SMF73434.1, SMF76279.1 -> Mixed, incl. ParB/Sulfiredoxin, and CobQ/CobB/MinD/ParA nucleotide binding domain
SMF63839.1, SMF63848.1, dnaA, SMF73428.1, SMF73434.1 -> ParB-like nuclease domain, and Regulation of DNA replication
SMF67615.1, SMF67621.1, SMF67633.1, SMF67639.1, SMF67642.1, SMF67648.1 -> Cellulose biosynthetic process, and Cellulase activity
SMF44548.1, SMF44559.1, SMF44610.1, SMF44617.1, SMF44626.1, SMF44630.1, SMF44656.1, SMF44666.1, SMF63537.1, SMF63547.1, SMF63552.1, SMF63558.1 -> Mixed, incl. Alginic acid metabolic process, and Glyoxalase-like domain, group 6
SMF44610.1, SMF44617.1, SMF44626.1, SMF44630.1, SMF44656.1, SMF44666.1 -> Alginic acid metabolic process, and Glycosyl transferase family group 2
SME93790.1, tgt, queA, SME97245.1, uppP, uppP-2, SMF25305.1, SMF25315.1, queF, SMF49281.1, SMF49288.1, SMF49297.1, SMF49330.1, SMF49340.1, queC, queE, SMF48626.1, SMF48634.1, SMF48654.1, SMF72943.1, SMF72950.1, SMF78301.1, xerD, SMF78315.1, queG, SMF79470.1, SMF79477.1, SMF79491.1, SMF79497.1, tmk, mltG, SMF79518.1, SMF79520.1, SMF83541.1 -> Mixed, incl. Queuosine metabolic process, and HEXXH motif domain
SME93790.1, tgt, queA, SME97245.1, uppP, uppP-2, queF, SMF49281.1, SMF49288.1, SMF49297.1, SMF49330.1, SMF49340.1, queC, queE, SMF48626.1, SMF48634.1, SMF48654.1, SMF78301.1, xerD, SMF78315.1, queG, SMF83541.1 -> Mixed, incl. Queuosine metabolic process, and HEXXH motif domain
SME93790.1, tgt, queA, SME97245.1, uppP, uppP-2, queF, queC, queE, SMF48626.1, SMF48634.1, SMF48654.1, SMF78301.1, xerD, SMF78315.1, queG -> Mixed, incl. Queuosine metabolic process, and Undecaprenyl-diphosphatase UppP
SME93790.1, tgt, queA, uppP, uppP-2, queF, queC, queE, SMF48626.1, SMF48634.1, SMF48654.1 -> Queuosine metabolic process, and Undecaprenyl-diphosphatase UppP
queF, queC, queE, SMF48626.1, SMF48634.1, SMF48654.1 -> Queuosine metabolic process, and Sel1-like repeats.
SME93790.1, tgt, queA, uppP, uppP-2 -> Undecaprenyl-diphosphatase UppP, and Queuosine biosynthesis
SMF49281.1, SMF49288.1, SMF49297.1, SMF49330.1, SMF49340.1, SMF83541.1 -> Mixed, incl. HEXXH motif domain, and Sulfatase, N-terminal
SMF25305.1, SMF25315.1, SMF72943.1, SMF72950.1, SMF79470.1, SMF79477.1, SMF79491.1, SMF79497.1, tmk, mltG, SMF79518.1, SMF79520.1 -> Mostly uncharacterized, incl. HNH nuclease, and TatD related DNase
SMF79491.1, SMF79497.1, tmk, mltG, SMF79518.1, SMF79520.1 -> Mixed, incl. TatD related DNase, and dTTP metabolic process
SME99722.1, SMF17183.1, SMF17197.1, SMF12629.1, SMF12646.1, SMF12657.1, SMF12668.1, SMF12683.1, SMF23442.1, SMF23446.1, azoR-2, SMF31075.1, SMF31086.1, SMF31103.1, SMF65539.1, SMF69062.1 -> Mixed, incl. Domain in cystathionine beta-synthase and other proteins., and Phosphoenolpyruvate synthase
SME99722.1, SMF17183.1, SMF17197.1, SMF23442.1, SMF23446.1, azoR-2, SMF31075.1, SMF31086.1, SMF31103.1, SMF65539.1, SMF69062.1 -> Mixed, incl. Domain in cystathionine beta-synthase and other proteins., and Phosphoenolpyruvate synthase
SME99722.1, SMF17183.1, SMF17197.1, SMF31103.1, SMF65539.1, SMF69062.1 -> Domain in cystathionine beta-synthase and other proteins., and Protein dephosphorylation
SMF12629.1, SMF12646.1, SMF12657.1, SMF12668.1, SMF12683.1 -> Mixed, incl. Sodium ion transport, and Tryptophan-tRNA ligase
SMF03571.1, SMF03584.1, SMF03615.1, SMF40116.1, SMF49138.1, SMF69986.1, SMF69988.1, SMF69993.1, SMF69999.1, SMF70005.1, SMF70011.1, SMF70015.1, SMF70022.1, SMF70030.1, SMF70036.1, SMF70057.1, SMF70301.1, SMF70307.1, SMF70322.1, SMF70335.1, SMF70341.1, SMF70347.1, SMF70382.1, SMF70388.1, SMF69980.1, SMF73147.1, SMF77868.1 -> Mostly uncharacterized, incl. Phytanoyl-CoA dioxygenase-like, and Phosphonate and phosphinate metabolism
SMF03571.1, SMF03584.1, SMF03615.1, SMF40116.1, SMF49138.1, SMF70057.1, SMF70301.1, SMF70307.1, SMF70322.1, SMF70335.1, SMF70341.1, SMF70347.1, SMF70382.1, SMF70388.1, SMF73147.1, SMF77868.1 -> Mixed, incl. Phytanoyl-CoA dioxygenase-like, and Malic enzyme activity
SMF40116.1, SMF49138.1, SMF70057.1, SMF70341.1, SMF73147.1, SMF77868.1 -> Phytanoyl-CoA dioxygenase-like, and Succinylglutamate desuccinylase/aspartoacylase
SMF16262.1, SMF33444.1, SMF57497.1, cayG, SMF81325.1 -> Phosphatidic acid phosphatase type 2/haloperoxidase, and Cytochrome P450, B-class
SMF70301.1, SMF70307.1, SMF70322.1, SMF70335.1, SMF70347.1, SMF70382.1, SMF70388.1 -> Mixed, incl. Malic enzyme activity, and Carbamoyl-phosphate synthase L chain, ATP binding domain
SMF69986.1, SMF69988.1, SMF69993.1, SMF69999.1, SMF70005.1, SMF70011.1, SMF70015.1, SMF70022.1, SMF70030.1, SMF70036.1, SMF69980.1 -> Mostly uncharacterized, incl. Cysteine dioxygenase type I, and Acetyltransferase (GNAT) domain
SMF70005.1, SMF70011.1, SMF70015.1, SMF70022.1, SMF70030.1 -> Mixed, incl. Cysteine dioxygenase type I, and Acetyltransferase (GNAT) domain
SME96239.1, SMF00244.1, SMF05493.1, SMF05511.1, SMF05521.1, SMF05767.1, SMF05779.1, SMF06401.1, SMF03443.1, SMF08301.1, SMF15913.1, SMF18287.1, SMF18531.1, SMF18559.1, SMF22596.1, SMF23514.1, SMF23658.1, SMF23670.1, SMF23683.1, SMF24258.1, SMF24270.1, SMF24839.1, SMF30787.1, SMF31449.1, SMF31555.1, SMF31569.1, SMF34036.1, SMF37567.1, SMF35988.1, SMF36089.1, SMF39579.1, SMF44363.1, SMF53682.1, SMF53781.1, SMF52849.1, SMF52866.1, SMF56180.1, SMF55151.1, SMF63798.1, SMF63280.1, SMF65657.1, SMF65666.1, SMF65673.1, SMF69235.1, SMF69241.1, SMF69248.1, SMF69269.1, SMF70472.1, SMF72591.1, SMF72601.1, SMF73061.1, SMF74262.1, SMF77071.1, SMF76556.1, SMF76573.1, SMF83031.1 -> PAS domain superfamily, and Signal transduction response regulator, receiver domain
SME96239.1, SMF00244.1, SMF05493.1, SMF05511.1, SMF05521.1, SMF05767.1, SMF05779.1, SMF06401.1, SMF03443.1, SMF08301.1, SMF15913.1, SMF18287.1, SMF18531.1, SMF18559.1, SMF22596.1, SMF23514.1, SMF23658.1, SMF23670.1, SMF23683.1, SMF24258.1, SMF24270.1, SMF24839.1, SMF30787.1, SMF31449.1, SMF31555.1, SMF31569.1, SMF34036.1, SMF37567.1, SMF36089.1, SMF39579.1, SMF44363.1, SMF53682.1, SMF53781.1, SMF52849.1, SMF52866.1, SMF56180.1, SMF55151.1, SMF63798.1, SMF63280.1, SMF65666.1, SMF65673.1, SMF69269.1, SMF70472.1, SMF72591.1, SMF72601.1, SMF73061.1, SMF74262.1, SMF77071.1, SMF76556.1, SMF76573.1, SMF83031.1 -> PAS domain superfamily, and Signal transduction response regulator, receiver domain
SME96239.1, SMF00244.1, SMF05493.1, SMF05511.1, SMF05521.1, SMF05767.1, SMF05779.1, SMF06401.1, SMF03443.1, SMF08301.1, SMF15913.1, SMF18287.1, SMF18531.1, SMF18559.1, SMF22596.1, SMF23514.1, SMF23658.1, SMF23670.1, SMF23683.1, SMF24270.1, SMF24839.1, SMF30787.1, SMF31449.1, SMF31569.1, SMF34036.1, SMF37567.1, SMF36089.1, SMF39579.1, SMF44363.1, SMF53682.1, SMF53781.1, SMF55151.1, SMF63798.1, SMF63280.1, SMF69269.1, SMF70472.1, SMF73061.1, SMF74262.1, SMF77071.1, SMF76556.1, SMF76573.1, SMF83031.1 -> PAS domain superfamily, and GGDEF domain
SME96239.1, SMF00244.1, SMF05493.1, SMF05511.1, SMF05521.1, SMF05767.1, SMF05779.1, SMF06401.1, SMF03443.1, SMF08301.1, SMF15913.1, SMF18287.1, SMF18531.1, SMF18559.1, SMF22596.1, SMF23514.1, SMF23683.1, SMF24270.1, SMF24839.1, SMF30787.1, SMF31449.1, SMF31569.1, SMF37567.1, SMF36089.1, SMF39579.1, SMF44363.1, SMF53682.1, SMF53781.1, SMF55151.1, SMF63798.1, SMF63280.1, SMF70472.1, SMF73061.1, SMF74262.1, SMF77071.1, SMF76556.1, SMF76573.1 -> Motif C-terminal to PAS motifs (likely to contribute to PAS structural domain), and EAL domain
SME96239.1, SMF05493.1, SMF05511.1, SMF05521.1, SMF05767.1, SMF05779.1, SMF03443.1, SMF08301.1, SMF18287.1, SMF22596.1, SMF23683.1, SMF24270.1, SMF24839.1, SMF30787.1, SMF31569.1, SMF37567.1, SMF53682.1, SMF53781.1, SMF55151.1, SMF63798.1, SMF70472.1, SMF74262.1, SMF76573.1 -> Motif C-terminal to PAS motifs (likely to contribute to PAS structural domain), and His Kinase A (phosphoacceptor) domain
SME96239.1, SMF05767.1, SMF05779.1, SMF03443.1, SMF08301.1, SMF18287.1, SMF23683.1, SMF24270.1, SMF24839.1, SMF31569.1, SMF37567.1, SMF53682.1, SMF53781.1, SMF55151.1, SMF63798.1, SMF70472.1, SMF76573.1 -> Signal transduction histidine kinase, dimerisation/phosphoacceptor domain, and PAS fold-3
SME96239.1, SMF05767.1, SMF05779.1, SMF03443.1, SMF23683.1, SMF24270.1, SMF24839.1, SMF31569.1, SMF53682.1, SMF53781.1, SMF55151.1, SMF76573.1 -> Mixed, incl. HPT domain superfamily, and Bacterial extracellular solute-binding proteins, family 3
SME96239.1, SMF05767.1, SMF03443.1, SMF23683.1, SMF24839.1, SMF31569.1, SMF53682.1 -> Hpt domain, and Motif C-terminal to PAS motifs (likely to contribute to PAS structural domain)
